MapMan bin: RNA processing > mRNA silencing > miRNA pathway > DCL1-HYL1 miRNA biogenesis complex > component TOUGH
Species: Saccharum spontaneum
Database: MapMan bin assignment (PLAZA 5.0)
Identifier: 16.9.2.1.4
Parent bin: RNA processing > mRNA silencing > miRNA pathway > DCL1-HYL1 miRNA biogenesis complex

Genes assigned to this bin (2):
- Sspon.08G0026900-1C
- Sspon.08G0026900-2D
